Glycosaminoglycan biosynthesis - chondroitin sulfate / dermatan sulfate - Pseudomyrmex gracilis (graceful twig ant)
KEGG pathway pgc00532
Organism: Pseudomyrmex gracilis (graceful twig ant) (Eukaryotes > Animals > Insects > Hymenoptera)
Genes are placed on KEGG's reference pathway by orthology. The organism may not use every step.
Class: Metabolism > Glycan biosynthesis and metabolism

Glycosaminoglycan biosynthesis, linkage tetrasaccharide (module M00057, complete in this genome)
Step 1: [Protein]-L-serine => (Xyl)1 (Ser)1. UDP-D-xylose + [Protein]-L-serine <=> UDP + G00154 (R05925, EC 2.4.2.26). Catalysed by protein xylosyltransferase: oxt (109857930).
Step 2: (Xyl)1 (Ser)1 => (Gal)1 (Xyl)1 (Ser)1. UDP-D-galactose + G00154 <=> UDP + G00155 (R05926, EC 2.4.1.133). Catalysed by xylosylprotein 4-beta-galactosyltransferase: beta4GalT7 (109861759).
Step 3: (Gal)1 (Xyl)1 (Ser)1 => (Gal)2 (Xyl)1 (Ser)1. UDP-D-galactose + G00155 <=> UDP + G00156 (R05927, EC 2.4.1.134). Catalysed by galactosylxylosylprotein 3-beta-galactosyltransferase: beta3GalTII (109857902).
Step 4: (Gal)2 (Xyl)1 (Ser)1 => (Gal)2 (GlcA)1 (Xyl)1 (Ser)1. UDP-D-glucuronate + G00156 <=> UDP + G00157 (R05928, EC 2.4.1.135). Catalysed by galactosylgalactosylxylosylprotein 3-beta-glucuronosyltransferase 3: GlcAT-I (109851697).

Glycosaminoglycan biosynthesis, chondroitin sulfate backbone (module M00058, partly present)
Step 1: (Gal)2 (GlcA)1 (Xyl)1 (Ser)1 => (Gal)2 (GalNAc)1 (GlcA)1 (Xyl)1 (Ser)1. Reaction R05929. No gene is listed for this step.
Step 2: (Gal)2 (GalNAc)1 (GlcA)1 (Xyl)1 (Ser)1 => (Gal)2 (GalNAc)1 (GlcA)2 (Xyl)1 (Ser)1. UDP-D-glucuronate + G00158 <=> UDP + G00159 (R05931, EC 2.4.1.226). Catalysed by chondroitin polymerizing factor: Chpf (109854571); chondroitin sulfate synthase: Chsy (109855063).
Step 3: (Gal)2 (GalNAc)1 (GlcA)2 (Xyl)1 (Ser)1 => (Gal)2 (GalNAc)2 (GlcA)2 (Xyl)1 (Ser)1. UDP-N-acetyl-D-galactosamine + G00159 <=> UDP + G00160 (R05932, EC 2.4.1.175). Catalysed by chondroitin polymerizing factor: Chpf; chondroitin sulfate synthase: Chsy.

Other genes on the map
* 109851839: carbohydrate sulfotransferase 11-like [K01017; EC 2.8.2.5]
* 109853886: carbohydrate sulfotransferase 11-like [K01017; EC 2.8.2.5]
* 109858115: carbohydrate sulfotransferase 11-like isoform X1 [K01017; EC 2.8.2.5]
* 109860438: carbohydrate sulfotransferase 11-like [K01017; EC 2.8.2.5]

Modules complete in this genome
* Glycosaminoglycan biosynthesis, linkage tetrasaccharide (M00057)
